MapMan bin: Protein biosynthesis > ribosome biogenesis > small ribosomal subunit (SSU) > SSU processome > pre-40S ribosomal subunit nuclear assembly > MPP10 module > assembly factor (Imp4)
Species: Capsicum annuum
Database: MapMan bin assignment (PLAZA 5.0)
Identifier: 17.1.3.2.1.1.2
Parent bin: Protein biosynthesis > ribosome biogenesis > small ribosomal subunit (SSU) > SSU processome > pre-40S ribosomal subunit nuclear assembly > MPP10 module

Genes assigned to this bin (1):
- CAN.G574.29
